Ethanolamine degradation in Photobacterium lipolyticum

Class: Amine and polyamine degradation. Proteins placed by automatic annotation (unreviewed entries).

Member: ethanolamine ammonia-lyase (EC 4.3.1.7). Genes: eutC (C9I89_06310, A0A2T3N1C3), eutB (C9I89_06305, A0A2T3N1D4)
  ethanolamine = acetaldehyde + NH4(+) [RHEA:15313]
